Protein translocation > nucleus > nucleocytoplasmic transport > Ran-activating protein (Ran-GAP)
Avicennia marina, MapMan bin assignment (PLAZA 5.0)

Identifier: 23.5.1.4
Parent bin: Protein translocation > nucleus > nucleocytoplasmic transport

Genes assigned to this bin (3):
- MSTRG.10000
- MSTRG.18234
- MSTRG.4012
